Pathway: Vancomycin resistance - Blastococcus brunescens
KEGG pathway bbrg01502
Organism: Blastococcus brunescens (Prokaryotes > Bacteria > Actinomycetota > Blastococcus)
Projected from a reference pathway through KEGG orthologs, so not all of it need apply to this organism.
Class: Human Diseases > Drug resistance: antimicrobial

Genes
  U6N30_11485: hypothetical protein [K01000; EC 2.7.8.13]
